EMBL GEMs Idiomarina piscisalsi 10PY1A: Pentose phosphate pathway
Organism: Idiomarina piscisalsi 10PY1A
7 reactions and 5 genes.
The model file names no subsystems; reactions are grouped by the subsystem or pathway that their identifiers have in BiGG, VMH, KEGG or MetaCyc, so a group may be only a fragment of its pathway.

- D-Glucose 6-phosphate <-> Beta D glucose 6 phosphate in the cytosol. Glucose 6 phosphate isomerase (EC 5.3.1.9), encoded by WP_088768784.1.
- Alpha-D-Ribose 5-phosphate <-> D-Ribulose 5-phosphate in the cytosol. Ribose-5-phosphate isomerase (EC 5.3.1.6), encoded by WP_088767548.1.
- D-Ribulose 5-phosphate <-> D-Xylulose 5-phosphate in the cytosol. Ribulose 5-phosphate 3-epimerase (EC 5.1.3.1), encoded by WP_088767360.1.
- Alpha-D-Ribose 5-phosphate + D-Xylulose 5-phosphate <-> Glyceraldehyde 3-phosphate + Sedoheptulose 7-phosphate in the cytosol. Transketolase (EC 2.2.1.1), encoded by WP_088767461.1.
- D-Erythrose 4-phosphate + D-Xylulose 5-phosphate <-> D-Fructose 6-phosphate + Glyceraldehyde 3-phosphate in the cytosol. Transketolase (EC 2.2.1.1), encoded by WP_088767461.1.
- ATP + Sedoheptulose 7-phosphate -> ADP + H+ + Sedoheptulose 1,7-bisphosphate in the cytosol. Phosphofructokinase (s7p) (EC 2.7.1.11), encoded by WP_088768731.1.
- Sedoheptulose 1,7-bisphosphate <-> Dihydroxyacetone phosphate + D-Erythrose 4-phosphate in the cytosol. Sedoheptulose 1,7-bisphosphate D-glyceraldehyde-3-phosphate-lyase (EC 4.1.2.13), no gene assigned.

Genes: WP_088768784.1, WP_088768731.1, WP_088767360.1, WP_088767548.1, WP_088767461.1